Multi-process regulation > SnRK1-kinase regulatory system > SnRK1 protein kinase complex > regulatory subunit gamma
Cucumis sativus L., MapMan bin assignment (PLAZA 5.0)

Identifier: 27.3.1.3
Parent bin: Multi-process regulation > SnRK1-kinase regulatory system > SnRK1 protein kinase complex

Genes assigned to this bin (4):
- CsaV3_1G000600
- CsaV3_1G045230
- CsaV3_2G014900
- CsaV3_5G032420
